Biotin biosynthesis in Desulfotalea psychrophila LSv54

Genome GCF_000025945.1 (Thermodesulfobacteriota); 6 of 8 orthologous groups present.

- UbiE, Ubiquinone/menaquinone biosynthesis C-methylase UbiE/MenG (COG2226): DP_RS01330 (WP_011187512.1, 215 aa), DP_RS02470 (WP_041277534.1, 208 aa), DP_RS04315 (WP_011188098.1, 281 aa), DP_RS06270 (WP_011188483.1, 207 aa), DP_RS06755 (WP_228130178.1, 227 aa), DP_RS08390 (WP_011188893.1, 158 aa), DP_RS12005 (WP_011189607.1, 237 aa), DP_RS12940 (WP_011189786.1, 252 aa), DP_RS15630 (WP_011190331.1, 245 aa), DP_RS15640 (WP_011190333.1, 300 aa), DP_RS16300 (WP_011190459.1, 398 aa)
- BioF, 7-keto-8-aminopelargonate synthetase (COG0156; EC 2.3.1.47): DP_RS12950 (WP_041278008.1, 388 aa)
- BioA, Adenosylmethionine-8-amino-7-oxononanoate aminotransferase (COG0161; EC 2.6.1.62): DP_RS02690 (WP_041277544.1, 459 aa), DP_RS02710 (WP_041277547.1, 459 aa), DP_RS12955 (WP_041278009.1, 431 aa)
- BioD, Dethiobiotin synthetase (COG0132; EC 6.3.3.3): DP_RS12935 (WP_011189785.1, 223 aa)
- BioB, Biotin synthase (COG0502; EC 2.8.1.6): DP_RS02355 (WP_011187720.1, 314 aa), DP_RS12060 (WP_156792289.1, 372 aa), DP_RS12960 (WP_228130149.1, 325 aa)
- BirA2, Biotin-protein ligase (COG0340; EC 6.3.4.15): DP_RS04085 (WP_011188045.1, 250 aa), DP_RS15610 (WP_049785132.1, 304 aa)
Not found in this genome: CypX (COG2124), BioW (COG1424)
